A KEGG organism pathway
Organism: Porphyrobacter sp. LM 6 (Prokaryotes > Bacteria > Alphaproteobacteria > Porphyrobacter)
Genes are placed on KEGG's reference pathway by orthology. The organism may not use every step.

Reaction sequence 1 (genes listed for only part of it)
Step 1: Sulfur-carrier protein => Adenylyl-[sulfur-carrier protein]. Reaction R07459. No gene is listed for this step.
Step 2: Adenylyl-[sulfur-carrier protein] => Thiocarboxy-[sulfur-carrier protein]. Reaction R07461. No gene is listed for this step.
Step 3: New starting compound: L-Tyrosine => Iminoglycine. Reaction R10246. No gene is listed for this step.
Step 4: 1-Deoxy-D-xylulose 5-phosphate + Iminoglycine + Thiocarboxy-[sulfur-carrier protein] => 2-[(2R,5Z)-2-Carboxy-4-methylthiazol-5(2H)-ylidene]ethyl phosphate. 1-Deoxy-D-xylulose 5-phosphate + Iminoglycine + Thiocarboxy-[sulfur-carrier protein] <=> 2-[(2R,5Z)-2-Carboxy-4-methylthiazol-5(2H)-ylidene]ethyl phosphate + Sulfur-carrier protein + 2 H2O (R10247, EC 2.8.1.10). Catalysed by thiazole synthase: BG023_11395.
Step 5: 2-[(2R,5Z)-2-Carboxy-4-methylthiazol-5(2H)-ylidene]ethyl phosphate => 2-(2-Carboxy-4-methylthiazol-5-yl)ethyl phosphate. Reaction R09977. No gene is listed for this step.
Step 6: New starting compound: Aminoimidazole ribotide => 4-Amino-2-methyl-5-(phosphooxymethyl)pyrimidine. Aminoimidazole ribotide + S-Adenosyl-L-methionine <=> 4-Amino-2-methyl-5-(phosphooxymethyl)pyrimidine + 5'-Deoxyadenosine + L-Methionine + Formate + CO (R03472, EC 4.1.99.17). Catalysed by phosphomethylpyrimidine synthase: BG023_11934.
Step 7: 4-Amino-2-methyl-5-(phosphooxymethyl)pyrimidine => 4-Amino-5-hydroxymethyl-2-methylpyrimidine diphosphate. ATP + 4-Amino-2-methyl-5-(phosphooxymethyl)pyrimidine <=> ADP + 4-Amino-5-hydroxymethyl-2-methylpyrimidine diphosphate (R04509, EC 2.7.4.7). Catalysed by hydroxymethylpyrimidine/phosphomethylpyrimidine kinase: BG023_11824.
Step 8: 4-Amino-5-hydroxymethyl-2-methylpyrimidine diphosphate + 2-(2-Carboxy-4-methylthiazol-5-yl)ethyl phosphate => Thiamin monophosphate. 4-Amino-5-hydroxymethyl-2-methylpyrimidine diphosphate + 2-(2-Carboxy-4-methylthiazol-5-yl)ethyl phosphate <=> Thiamin monophosphate + Diphosphate + CO2 (R10712, EC 2.5.1.3). Catalysed by thiamine-phosphate pyrophosphorylase: BG023_111782, BG023_11618.
Step 9: Thiamin monophosphate => Thiamin diphosphate. ATP + Thiamin monophosphate <=> ADP + Thiamin diphosphate (R00617, EC 2.7.4.16). Catalysed by thiamine-monophosphate kinase: BG023_111424.

Reaction sequence 2 (genes listed for only part of it)
Step 1: 5-(2-Hydroxyethyl)-4-methylthiazole => 4-Methyl-5-(2-phosphooxyethyl)thiazole. Reaction R04448. No gene is listed for this step.
Step 2: New starting compound: 4-Amino-5-hydroxymethyl-2-methylpyrimidine => 4-Amino-2-methyl-5-(phosphooxymethyl)pyrimidine. ATP + 4-Amino-5-hydroxymethyl-2-methylpyrimidine <=> ADP + 4-Amino-2-methyl-5-(phosphooxymethyl)pyrimidine (R03471, EC 2.7.1.49). Catalysed by hydroxymethylpyrimidine/phosphomethylpyrimidine kinase: BG023_11824.
Step 3: 4-Amino-2-methyl-5-(phosphooxymethyl)pyrimidine => 4-Amino-5-hydroxymethyl-2-methylpyrimidine diphosphate. Reaction R04509 (BG023_11824), as in step 7 of reaction sequence 1.
Step 4: 4-Amino-5-hydroxymethyl-2-methylpyrimidine diphosphate + 4-Methyl-5-(2-phosphooxyethyl)thiazole => Thiamin monophosphate. 4-Amino-5-hydroxymethyl-2-methylpyrimidine diphosphate + 4-Methyl-5-(2-phosphooxyethyl)thiazole <=> Diphosphate + Thiamin monophosphate (R03223, EC 2.5.1.3). Catalysed by thiamine-phosphate pyrophosphorylase: BG023_111782, BG023_11618.

Further reactions
* Thiamin monophosphate => Thiamine. Thiamin monophosphate + H2O <=> Thiamine + Orthophosphate (R02135, EC 3.1.3.1). Catalysed by alkaline phosphatase: BG023_11599.
* Thiamin diphosphate => Thiamin triphosphate. Thiamin diphosphate + ADP <=> Thiamin triphosphate + AMP (R11319, EC 2.7.4.3). Catalysed by adenylate kinase: BG023_112283.
* D-Glyceraldehyde 3-phosphate + Pyruvate => 1-Deoxy-D-xylulose 5-phosphate. Pyruvate + D-Glyceraldehyde 3-phosphate <=> 1-Deoxy-D-xylulose 5-phosphate + CO2 (R05636, EC 2.2.1.7). Catalysed by 1-deoxy-D-xylulose-5-phosphate synthase: BG023_11354.
* [Enzyme]-cysteine + L-Cysteine => [Enzyme]-S-sulfanylcysteine. [Enzyme]-cysteine + L-Cysteine <=> [Enzyme]-S-sulfanylcysteine + L-Alanine (R07460, EC 2.8.1.7). Catalysed by cysteine desulfurase: BG023_111365, BG023_111366.

Compounds on the reference map, across all species
NAD+; Pyridoxal phosphate; Pyruvate; Glycine; Thiamin diphosphate; L-Tyrosine; L-Cysteine; D-Glyceraldehyde 3-phosphate; Thiamine; Thiamin monophosphate; 4-Amino-5-hydroxymethyl-2-methylpyrimidine; Thiamine acetic acid; Thiamin triphosphate; Aminoimidazole ribotide; 5-(2-Hydroxyethyl)-4-methylthiazole; 4-Methyl-5-(2-phosphooxyethyl)thiazole; 4-Amino-2-methyl-5-(phosphooxymethyl)pyrimidine; 4-Amino-5-hydroxymethyl-2-methylpyrimidine diphosphate; Thiamine aldehyde; 1-Deoxy-D-xylulose 5-phosphate; Iminoglycine; Sulfur-carrier protein; [Enzyme]-cysteine; [Enzyme]-S-sulfanylcysteine; Adenylyl-[sulfur-carrier protein]; Thiocarboxy-[sulfur-carrier protein]; N-Formyl-4-amino-5-aminomethyl-2-methylpyrimidine; 2-[(2R,5Z)-2-Carboxy-4-methylthiazol-5(2H)-ylidene]ethyl phosphate; 2-(2-Carboxy-4-methylthiazol-5-yl)ethyl phosphate; 4-Amino-5-aminomethyl-2-methylpyrimidine; ADP-5-ethyl-4-methylthiazole-2-carboxylate

Name of this pathway: Thiamine metabolism - Porphyrobacter sp. LM 6
KEGG pathway porl00730
Class: Metabolism > Metabolism of cofactors and vitamins

Related pathways
* Glycolysis / Gluconeogenesis; Purine metabolism; Glycine, serine and threonine metabolism; Cysteine and methionine metabolism; Phenylalanine, tyrosine and tryptophan biosynthesis; Vitamin B6 metabolism
